Prion disease - Eumetopias jubatus (Steller sea lion)
KEGG pathway eju05020
Organism: Eumetopias jubatus (Steller sea lion) (Eukaryotes > Animals > Mammals > Carnivora)
Projected from a reference pathway through KEGG orthologs, so not all of it need apply to this organism.
Class: Human Diseases > Neurodegenerative disease

Prion diseases, also termed transmissible spongiform encephalopathies (TSEs), are a group of fatal neurodegenerative diseases that affect humans and a number of other animal species. The etiology of these diseases is thought to be associated with the conversion of a normal protein, PrPC, into an infectious, pathogenic form, PrPSc. The conversion is induced by prion infections (for example, variant Creutzfeldt-Jakob disease (vCJD), iatrogenic CJD, Kuru), mutations (familial CJD, Gerstmann-Straussler-Scheinker syndrome, fatal familial insomnia (FFI)) or unknown factors (sporadic CJD (sCJD)), and is thought to occur after PrPC has reached the plasma membrane or is re-internalized for degradation. The PrPSc form shows greater protease resistance than PrPC and accumulates in affected individuals, often in the form of extracellular plaques. Pathways that may lead to neuronal death comprise oxidative stress, regulated activation of complement, ubiquitin-proteasome and endosomal-lysosomal systems, synaptic alterations and dendritic atrophy, corticosteroid response, and endoplasmic reticulum stress. In addition, the conformational transition could lead to the lost of a beneficial activity of the natively folded protein, PrPC.

## Interactions and regulation (reference wiring, genes placed by orthology)
  PRNP changes state to PRNP.
  PRNP binds NCAM2/NCAM1 and LAMC1.
  PRNP activates STIP1 and FYN.
  PRNP indirectly activates SOD1.
  PRNP indirectly inhibits BAX.
  STIP1 activates 3',5'-Cyclic AMP.
  3',5'-Cyclic AMP activates PRKACB/PRKACA.
  PRNP binds HSPA5.
  Calcium cation activates PPP3CC group (PPP3CC, PPP3CA, PPP3CB, PPP3R1, PPP3R2).
  PPP3CC group activates BAD by dephosphorylation.
  PRNP inhibits HSPA5.
  PRNP indirectly activates RYR1/RYR2/RYR3 and ITPR1/ITPR2/ITPR3.
  HSPA5 inhibits EIF2AK3.
  EIF2AK3 activates EIF2S1.
  EIF2S1 activates ATF4.
  ATF4 induces expression of DDIT3.
  114211415 [CASP12] activates CASP3.
  PRNP inhibits CACNA1B group (CACNA1B, CACNA1C, CACNA1D, CACNA1F, CACNA1S).
  PRNP inhibits the complex of PSMA6 group (PSMA6, PSMA2, PSMA4, PSMA8, PSMA7, PSMA5, PSMA1, PSMA3, PSMB6, PSMB7, PSMB3, PSMB2, PSMB5, PSMB1, PSMB4) + PSMC2 group (PSMC2, PSMC1, PSMC4, PSMC6, PSMC3, PSMC5, PSMD2, PSMD1, PSMD3, PSMD9, PSMD12, PSMD11, PSMD6, PSMD7, PSMD13, PSMD4, PSMD14, PSMD8, ADRM1, SEM1).
  APAF1 activates CASP9.
  CASP9 activates CASP3.
  CYCS/114224279 [CYC] activates CASP9.
  PRNP changes state to PRNP.
  PRNP changes state to PRNP.
  PRNP indirectly activates NOTCH1.
  PRNP activates CAV1/CAV2/CAV3.
  CAV1/CAV2/CAV3 activates FYN.
  FYN activates PIK3CD group (PIK3CD, PIK3CB, PIK3CA, PIK3R3, PIK3R1, PIK3R2).
  PIK3CD group activates PRKCD.
  PRKCD activates the complex of CYBB + CYBA + NCF1 + NCF2 + RAC1 group (RAC1, RAC2, 114210095 [RAC1], 114203962 [RAC1]) + NCF4.
  The complex of CYBB + CYBA + NCF1 + NCF2 + RAC1 group + NCF4 activates MAPK1/MAPK3.
  The complex of CYBB + CYBA + NCF1 + NCF2 + RAC1 group + NCF4 activates Hydrogen peroxide/Superoxide.
  MAPK1/MAPK3 activates CREB1 group (CREB1, ATF2, ATF4, CREB3, CREB3L3, CREB3L2, CREB3L4, CREB3L1, CREB5, ATF6B, 114203954 [ATF6B]).
  CREB1 group induces expression of EGR1.
  EGR1 induces expression of CCL5.
  PRNP activates GSK3B and CSNK2A2 group (CSNK2A2, CSNK2A1, CSNK2B, 114208559 [CSNK2A]).
  CSNK2A2 group inhibits KIF5C group (KIF5C, KIF5B, KIF5A, KLC2, KLC4, KLC3, KLC1) by phosphorylation.
  GSK3B inhibits KIF5C group by phosphorylation.

## Genes
  PRNP (114220784): major prion protein [K05634]
  NCAM2 (114218666): neural cell adhesion molecule 2 [K06491]
  NCAM1 (114211434): neural cell adhesion molecule 1 isoform X1 [K06491]
  LAMC1 (114222807): laminin subunit gamma-1 [K05635]
  SOD1 (114217149): superoxide dismutase [Cu-Zn] [K04565; EC 1.15.1.1]
  STIP1 (114220383): stress-induced-phosphoprotein 1 [K09553]
  PRKACB (114208397): cAMP-dependent protein kinase catalytic subunit beta isoform X1 [K04345; EC 2.7.11.11]
  PRKACA (114197723): cAMP-dependent protein kinase catalytic subunit alpha isoform X1 [K04345; EC 2.7.11.11]
  BAX (114199627): apoptosis regulator BAX isoform X1 [K02159]
  FYN (114209890): tyrosine-protein kinase Fyn isoform X1 [K05703; EC 2.7.10.2]
  GRIN1 (114201744): glutamate receptor ionotropic, NMDA 1 isoform X1 [K05208]
  GRIN2A (114219938): glutamate receptor ionotropic, NMDA 2A [K05209]
  GRIN2B (114221701): LOW QUALITY PROTEIN: glutamate receptor ionotropic, NMDA 2B [K05210]
  GRIN2C (114216269): glutamate receptor ionotropic, NMDA 2C isoform X1 [K05211]
  GRIN2D (114197198): glutamate receptor ionotropic, NMDA 2D [K05212]
  GRIN3A (114213551): glutamate receptor ionotropic, NMDA 3A isoform X1 [K05213]
  GRIN3B (114226323): LOW QUALITY PROTEIN: glutamate receptor ionotropic, NMDA 3B [K05214]
  CACNA1B (114201734): voltage-dependent N-type calcium channel subunit alpha-1B [K04849]
  CACNA1C (114222521): voltage-dependent L-type calcium channel subunit alpha-1C isoform X1 [K04850]
  CACNA1D (114225091): voltage-dependent L-type calcium channel subunit alpha-1D isoform X1 [K04851]
  CACNA1F (114216787): voltage-dependent L-type calcium channel subunit alpha-1F isoform X1 [K04853]
  CACNA1S (114221937): voltage-dependent L-type calcium channel subunit alpha-1S [K04857]
  HSPA5 (114212793): endoplasmic reticulum chaperone BiP [K09490; EC 5.6.1.10]
  EIF2AK3 (114223436): eukaryotic translation initiation factor 2-alpha kinase 3 isoform X1 [K08860; EC 2.7.11.1]
  EIF2S1 (114221283): eukaryotic translation initiation factor 2 subunit 1 [K03237]
  ATF4 (114218458): cyclic AMP-dependent transcription factor ATF-4 [K04374]
  DDIT3 (114215099): DNA damage-inducible transcript 3 protein isoform X1 [K04452]
  RYR1 (114198938): ryanodine receptor 1 [K04961]
  RYR2 (114210255): ryanodine receptor 2 [K04962]
  RYR3 (114221310): ryanodine receptor 3 [K04963]
  ITPR1 (114207665): inositol 1,4,5-trisphosphate receptor type 1 isoform X1 [K04958]
  ITPR2 (114216613): inositol 1,4,5-trisphosphate receptor type 2 [K04959]
  ITPR3 (114222155): inositol 1,4,5-trisphosphate receptor type 3 isoform X1 [K04960]
  114211415: caspase-12-like [K04741; EC 3.4.22.-]
  PPP3CC (114217489): serine/threonine-protein phosphatase 2B catalytic subunit gamma isoform isoform X1 [K04348; EC 3.1.3.16]
  PPP3CA (114201320): serine/threonine-protein phosphatase 2B catalytic subunit alpha isoform isoform X1 [K04348; EC 3.1.3.16]
  PPP3CB (114214123): serine/threonine-protein phosphatase 2B catalytic subunit beta isoform isoform X1 [K04348; EC 3.1.3.16]
  PPP3R1 (114218910): calcineurin subunit B type 1 [K06268]
  PPP3R2 (114213552): calcineurin subunit B type 2 [K06268]
  BAD (114220328): bcl2-associated agonist of cell death [K02158]
  VDAC1 (114209486): voltage-dependent anion-selective channel protein 1 isoform X1 [K05862]
  VDAC2 (114214136): voltage-dependent anion-selective channel protein 2 [K15040]
  VDAC3 (114224842): voltage-dependent anion-selective channel protein 3 [K15041]
  SLC25A31 (114208278): ADP/ATP translocase 4 [K05863]
  SLC25A6 (114218042): ADP/ATP translocase 3 [K05863]
  SLC25A5 (114196999): ADP/ATP translocase 2 [K05863]
  SLC25A4 (114206185): ADP/ATP translocase 1 [K05863]
  PPIF (114214213): peptidyl-prolyl cis-trans isomerase F, mitochondrial [K09565; EC 5.2.1.8]
  APAF1 (114222925): apoptotic protease-activating factor 1 [K02084]
  114224279: cytochrome c [K08738]
  CYCS (114221249): cytochrome c [K08738]
  CASP9 (114213333): caspase-9 isoform X1 [K04399; EC 3.4.22.62]
  CASP3 (114206181): caspase-3 isoform X1 [K02187; EC 3.4.22.56]
  MCU (114214165): calcium uniporter protein, mitochondrial [K20858]
  ND1 (805015): NADH dehydrogenase subunit 1 [K03878; EC 7.1.1.2]
  ND2 (805011): NADH dehydrogenase subunit 2 [K03879; EC 7.1.1.2]
  ND3 (805018): NADH dehydrogenase subunit 3 [K03880; EC 7.1.1.2]
  ND4 (805010): NADH dehydrogenase subunit 4 [K03881; EC 7.1.1.2]
  ND4L (805012): NADH dehydrogenase subunit 4L [K03882; EC 7.1.1.2]
  ND5 (805020): NADH dehydrogenase subunit 5 [K03883; EC 7.1.1.2]
  ND6 (805019): NADH dehydrogenase subunit 6 [K03884; EC 7.1.1.2]
  NDUFV1 (114220454): NADH dehydrogenase [ubiquinone] flavoprotein 1, mitochondrial [K03942; EC 7.1.1.2]
  NDUFV2 (114224701): NADH dehydrogenase [ubiquinone] flavoprotein 2, mitochondrial isoform X1 [K03943; EC 7.1.1.2]
  114207265: NADH dehydrogenase [ubiquinone] flavoprotein 2, mitochondrial-like [K03943; EC 7.1.1.2]
  NDUFV3 (114226430): NADH dehydrogenase [ubiquinone] flavoprotein 3, mitochondrial isoform X1 [K03944]
  114225274: NADH dehydrogenase (ubiquinone) 1 alpha subcomplex subunit 1 [K03945]
  NDUFA1 (114197002): NADH dehydrogenase [ubiquinone] 1 alpha subcomplex subunit 1 [K03945]
  114207684: NADH dehydrogenase (ubiquinone) 1 alpha subcomplex subunit 1 [K03945]
  NDUFA2 (114209459): NADH dehydrogenase [ubiquinone] 1 alpha subcomplex subunit 2 [K03946]
  114215909: NADH dehydrogenase (ubiquinone) 1 alpha subcomplex subunit 2 [K03946]
  NDUFA3 (114201803): NADH dehydrogenase [ubiquinone] 1 alpha subcomplex subunit 3 [K03947]
  114214196: NADH dehydrogenase (ubiquinone) 1 alpha subcomplex subunit 3 [K03947]
  114223537: NADH dehydrogenase (ubiquinone) 1 alpha subcomplex subunit 3 [K03947]
  114209740: NADH dehydrogenase (ubiquinone) 1 alpha subcomplex subunit 4 [K03948]
  COXFA4 (114222308): cytochrome c oxidase subunit NDUFA4 isoform X1 [K03948]
  COXFA4L2 (114215089): NADH dehydrogenase [ubiquinone] 1 alpha subcomplex subunit 4-like 2 [K03948]
  114209382: NADH dehydrogenase (ubiquinone) 1 alpha subcomplex subunit 5 [K03949]
  NDUFA5 (114210700): NADH dehydrogenase [ubiquinone] 1 alpha subcomplex subunit 5 [K03949]
  114205498: NADH dehydrogenase (ubiquinone) 1 alpha subcomplex subunit 5 [K03949]
  114222773: NADH dehydrogenase (ubiquinone) 1 alpha subcomplex subunit 5 [K03949]
  NDUFA6 (114218373): NADH dehydrogenase [ubiquinone] 1 alpha subcomplex subunit 6 [K03950]
  NDUFA7 (114200879): NADH dehydrogenase [ubiquinone] 1 alpha subcomplex subunit 7 [K03951]
  NDUFA8 (114212844): NADH dehydrogenase [ubiquinone] 1 alpha subcomplex subunit 8 [K03952]
  NDUFA9 (114222562): NADH dehydrogenase [ubiquinone] 1 alpha subcomplex subunit 9, mitochondrial [K03953]
  NDUFA10 (114210798): NADH dehydrogenase [ubiquinone] 1 alpha subcomplex subunit 10, mitochondrial [K03954]
  NDUFAB1 (114198808): acyl carrier protein, mitochondrial [K03955]
  NDUFA11 (114226302): NADH dehydrogenase [ubiquinone] 1 alpha subcomplex subunit 11 [K03956]
  NDUFA12 (114210939): NADH dehydrogenase [ubiquinone] 1 alpha subcomplex subunit 12 [K11352]
  NDUFA13 (114196450): NADH dehydrogenase [ubiquinone] 1 alpha subcomplex subunit 13 [K11353]
  NDUFB1 (114208394): NADH dehydrogenase [ubiquinone] 1 beta subcomplex subunit 1 [K03957]
  114206853: NADH dehydrogenase (ubiquinone) 1 beta subcomplex subunit 1 [K03957]
  NDUFB2 (114211582): NADH dehydrogenase [ubiquinone] 1 beta subcomplex subunit 2, mitochondrial [K03958]
  NDUFB3 (114225925): NADH dehydrogenase [ubiquinone] 1 beta subcomplex subunit 3 [K03959]
  NDUFB4 (114214703): NADH dehydrogenase [ubiquinone] 1 beta subcomplex subunit 4 [K03960]
  NDUFB5 (114206935): NADH dehydrogenase [ubiquinone] 1 beta subcomplex subunit 5, mitochondrial isoform X1 [K03961]
  NDUFB6 (114218163): NADH dehydrogenase [ubiquinone] 1 beta subcomplex subunit 6 isoform X1 [K03962]
  NDUFB7 (114197646): NADH dehydrogenase [ubiquinone] 1 beta subcomplex subunit 7 [K03963]
  NDUFB8 (114205347): NADH dehydrogenase [ubiquinone] 1 beta subcomplex subunit 8, mitochondrial [K03964]
  NDUFB9 (114211191): NADH dehydrogenase [ubiquinone] 1 beta subcomplex subunit 9 [K03965]
  NDUFB10 (114215680): NADH dehydrogenase [ubiquinone] 1 beta subcomplex subunit 10 [K03966]
  NDUFB11 (114216838): NADH dehydrogenase [ubiquinone] 1 beta subcomplex subunit 11, mitochondrial [K11351]
  NDUFS1 (114215976): NADH-ubiquinone oxidoreductase 75 kDa subunit, mitochondrial [K03934; EC 7.1.1.2]
  NDUFS2 (114199119): NADH dehydrogenase [ubiquinone] iron-sulfur protein 2, mitochondrial [K03935; EC 7.1.1.2]
  NDUFS3 (114215277): NADH dehydrogenase [ubiquinone] iron-sulfur protein 3, mitochondrial [K03936; EC 7.1.1.2]
  NDUFS4 (114211827): NADH dehydrogenase [ubiquinone] iron-sulfur protein 4, mitochondrial [K03937]
  NDUFS5 (114224147): NADH dehydrogenase [ubiquinone] iron-sulfur protein 5 [K03938]
  NDUFS6 (114198559): NADH dehydrogenase [ubiquinone] iron-sulfur protein 6, mitochondrial [K03939]
  NDUFS7 (114226204): NADH dehydrogenase [ubiquinone] iron-sulfur protein 7, mitochondrial isoform X1 [K03940; EC 7.1.1.2]
  NDUFS8 (114220293): NADH dehydrogenase [ubiquinone] iron-sulfur protein 8, mitochondrial isoform X1 [K03941; EC 7.1.1.2]
  NDUFC1 (114208220): NADH dehydrogenase [ubiquinone] 1 subunit C1, mitochondrial [K03967]
  NDUFC2 (114218791): NADH dehydrogenase [ubiquinone] 1 subunit C2 [K03968]
  SDHA (114198554): succinate dehydrogenase [ubiquinone] flavoprotein subunit, mitochondrial isoform X1 [K00234; EC 1.3.5.1]
  SDHB (114213172): succinate dehydrogenase [ubiquinone] iron-sulfur subunit, mitochondrial [K00235; EC 1.3.5.1]
  114221094: succinate dehydrogenase (ubiquinone) cytochrome b560 subunit [K00236]
  SDHC (114199177): succinate dehydrogenase cytochrome b560 subunit, mitochondrial [K00236]
  SDHD (114211322): succinate dehydrogenase [ubiquinone] cytochrome b small subunit, mitochondrial isoform X1 [K00237]
  UQCRFS1 (114224452): cytochrome b-c1 complex subunit Rieske, mitochondrial [K00411; EC 7.1.1.8]
  CYTB (805017): cytochrome b [K00412]
  CYC1 (114201119): ubiquinol-cytochrome c reductase cytochrome c1 subunit [K00413]
  UQCRC1 (114225028): ubiquinol-cytochrome c reductase core subunit 1 [K00414]
  UQCRC2 (114198773): ubiquinol-cytochrome c reductase core subunit 2 [K00415]
  UQCRH (114224286): ubiquinol-cytochrome c reductase subunit 6 [K00416]
  114216460: ubiquinol-cytochrome c reductase subunit 7 [K00417]
  UQCRB (114214091): ubiquinol-cytochrome c reductase subunit 7 [K00417]
  UQCRQ (114209508): ubiquinol-cytochrome c reductase subunit 8 [K00418]
  114224572: ubiquinol-cytochrome c reductase subunit 10 [K00420]
  UQCR11 (114226218): ubiquinol-cytochrome c reductase subunit 10 [K00420]
  COX3 (805021): cytochrome c oxidase subunit III [K02262]
  COX1 (805016): cytochrome c oxidase subunit I [K02256; EC 7.1.1.9]
  COX2 (805022): cytochrome c oxidase subunit II [K02261]
  COX4I1 (114203191): cytochrome c oxidase subunit 4 [K02263]
  COX4I2 (114220843): cytochrome c oxidase subunit 4 [K02263]
  COX5A (114206521): cytochrome c oxidase subunit 5a [K02264]
  COX5B (114209841): cytochrome c oxidase subunit 5b [K02265]
  COX6A1 (114219053): cytochrome c oxidase subunit 6a [K02266]
  COX6A2 (114214523): cytochrome c oxidase subunit 6a [K02266]
  COX6B1 (114224416): cytochrome c oxidase subunit 6b [K02267]
  COX6B2 (114202036): cytochrome c oxidase subunit 6b [K02267]
  114211303: cytochrome c oxidase subunit 6b [K02267]
  114202808: cytochrome c oxidase subunit 6b [K02267]
  114212897: cytochrome c oxidase subunit 6b [K02267]
  114220977: cytochrome c oxidase subunit 6b [K02267]
  COX6C (114213397): cytochrome c oxidase subunit 6c [K02268]
  114197981: cytochrome c oxidase subunit 6c [K02268]
  114200962: cytochrome c oxidase subunit 7a [K02270]
  COX7A2L (114219688): cytochrome c oxidase subunit 7a [K02270]
  COX7A2 (114204451): cytochrome c oxidase subunit 7a [K02270]
  COX7B2 (114200424): cytochrome c oxidase subunit 7b [K02271]
  114210260: cytochrome c oxidase subunit 7b [K02271]
  COX7B (114207401): cytochrome c oxidase subunit 7b [K02271]
  114209323: cytochrome c oxidase subunit 7c [K02272]
  COX7C (114217665): cytochrome c oxidase subunit 7c [K02272]
  COX8A (114220164): cytochrome c oxidase subunit 8 [K02273]
  114205171: cytochrome c oxidase subunit 8 [K02273]
  114214435: cytochrome c oxidase subunit 8 [K02273]
  114222778: cytochrome c oxidase subunit 8 [K02273]
  114223423: cytochrome c oxidase subunit 8 [K02273]
  ATP5F1A (114204960): ATP synthase subunit alpha, mitochondrial [K02132]
  ATP5F1B (114214966): ATP synthase subunit beta, mitochondrial [K02133; EC 7.1.2.2]
  ATP5F1C (114217707): ATP synthase subunit gamma, mitochondrial isoform X1 [K02136]
  114202511: F-type H+-transporting ATPase subunit gamma [K02136]
  114212104: F-type H+-transporting ATPase subunit gamma [K02136]
  ATP5F1D (114226202): LOW QUALITY PROTEIN: ATP synthase subunit delta, mitochondrial [K02134]
  ATP5F1E (114197956): ATP synthase subunit epsilon, mitochondrial [K02135]
  114199134: F-type H+-transporting ATPase subunit epsilon [K02135]
  ATP6 (805013): ATP synthase F0 subunit 6 [K02126]
  ATP5PB (114207939): ATP synthase F(0) complex subunit B1, mitochondrial [K02127]
  ATP5MC1 (114201181): ATP synthase F(0) complex subunit C1, mitochondrial [K02128]
  114217200: F-type H+-transporting ATPase subunit c [K02128]
  ATP5MC3 (114225617): ATP synthase F(0) complex subunit C3, mitochondrial [K02128]
  ATP5MC2 (114225857): ATP synthase F(0) complex subunit C2, mitochondrial isoform X1 [K02128]
  114202289: F-type H+-transporting ATPase subunit c [K02128]
  114207119: F-type H+-transporting ATPase subunit c [K02128]
  ATP5PD (114216159): ATP synthase subunit d, mitochondrial [K02138]
  114208852: F-type H+-transporting ATPase subunit d [K02138]
  114209232: F-type H+-transporting ATPase subunit d [K02138]
  ATP5PO (114218932): ATP synthase subunit O, mitochondrial [K02137]
  114200800: F-type H+-transporting ATPase subunit 6 [K02131]
  114217478: F-type H+-transporting ATPase subunit 6 [K02131]
  ATP5PF (114218238): ATP synthase-coupling factor 6, mitochondrial isoform X1 [K02131]
  114218266: F-type H+-transporting ATPase subunit 6 [K02131]
  114219871: F-type H+-transporting ATPase subunit 6 [K02131]
  114203795: F-type H+-transporting ATPase subunit 6 [K02131]
  114204217: F-type H+-transporting ATPase subunit 6 [K02131]
  114204225: F-type H+-transporting ATPase subunit 6 [K02131]
  114204234: F-type H+-transporting ATPase subunit 6 [K02131]
  114206127: F-type H+-transporting ATPase subunit 6 [K02131]
  114215493: F-type H+-transporting ATPase subunit 6 [K02131]
  ATP8 (805014): ATP synthase F0 subunit 8 [K02125]
  PSMA6 (114217899): proteasome subunit alpha type-6 [K02730; EC 3.4.25.1]
  PSMA2 (114213690): proteasome subunit alpha type-2 [K02726; EC 3.4.25.1]
  PSMA4 (114201261): proteasome subunit alpha type-4 [K02728; EC 3.4.25.1]
  PSMA8 (114205097): proteasome subunit alpha-type 8 isoform X1 [K02731; EC 3.4.25.1]
  PSMA7 (114199283): proteasome subunit alpha type-7 [K02731; EC 3.4.25.1]
  PSMA5 (114207883): proteasome subunit alpha type-5 [K02729; EC 3.4.25.1]
  PSMA1 (114219412): proteasome subunit alpha type-1 [K02725; EC 3.4.25.1]
  PSMA3 (114216240): proteasome subunit alpha type-3 [K02727; EC 3.4.25.1]
  PSMB6 (114225451): proteasome subunit beta type-6 [K02738; EC 3.4.25.1]
  PSMB7 (114212763): proteasome subunit beta type-7 [K02739; EC 3.4.25.1]
  PSMB3 (114198481): proteasome subunit beta type-3 [K02735; EC 3.4.25.1]
  PSMB2 (114217117): proteasome subunit beta type-2 [K02734; EC 3.4.25.1]
  PSMB5 (114217946): proteasome subunit beta type-5 [K02737; EC 3.4.25.1]
  PSMB1 (114209318): proteasome subunit beta type-1 [K02732; EC 3.4.25.1]
  PSMB4 (114197353): proteasome subunit beta type-4 [K02736; EC 3.4.25.1]
  PSMC2 (114221645): 26S proteasome regulatory subunit 7 [K03061]
  PSMC1 (114204967): 26S proteasome regulatory subunit 4 [K03062]
  PSMC4 (114198990): 26S proteasome regulatory subunit 6B [K03063]
  PSMC6 (114214186): 26S proteasome regulatory subunit 10B isoform X1 [K03064]
  PSMC3 (114215393): 26S proteasome regulatory subunit 6A [K03065]
  PSMC5 (114196704): 26S proteasome regulatory subunit 8 [K03066]
  PSMD2 (114207019): 26S proteasome non-ATPase regulatory subunit 2 [K03028]
  PSMD1 (114210830): 26S proteasome non-ATPase regulatory subunit 1 [K03032]
  PSMD3 (114198465): 26S proteasome non-ATPase regulatory subunit 3 isoform X1 [K03033]
  PSMD9 (114219152): 26S proteasome non-ATPase regulatory subunit 9 [K06693]
  PSMD12 (114196748): 26S proteasome non-ATPase regulatory subunit 12 [K03035]
  PSMD11 (114213893): 26S proteasome non-ATPase regulatory subunit 11 isoform X1 [K03036]
  PSMD6 (114214654): 26S proteasome non-ATPase regulatory subunit 6 [K03037]
  PSMD7 (114203515): 26S proteasome non-ATPase regulatory subunit 7 [K03038]
  PSMD13 (114201522): 26S proteasome non-ATPase regulatory subunit 13 [K03039]
  PSMD4 (114197261): 26S proteasome non-ATPase regulatory subunit 4 [K03029]
  PSMD14 (114216518): 26S proteasome non-ATPase regulatory subunit 14 isoform X1 [K03030]
  PSMD8 (114198959): 26S proteasome non-ATPase regulatory subunit 8 [K03031]
  ADRM1 (114199280): proteasomal ubiquitin receptor ADRM1 [K06691]
  SEM1 (114220907): 26S proteasome complex subunit SEM1 [K10881]
  C5 (114212820): complement C5 [K03994]
  C6 (114204832): complement component C6 [K03995]
  C7 (114204794): complement component C7 isoform X1 [K03996]
  C8A (114212130): complement component C8 alpha chain [K03997]
  C8B (114212140): complement component C8 beta chain [K03998]
  C8G (114201774): complement component C8 gamma chain isoform X1 [K03999]
  C9 (114204828): complement component C9 [K04000]
  C1QC (114199063): complement C1q subcomponent subunit C [K03988]
  HSPA8 (114225993): heat shock cognate 71 kDa protein [K03283]
  114204297: heat shock 70 kDa protein 1 [K03283]
  114213501: heat shock cognate 71 kDa protein-like [K03283]
  HSPA1L (114222238): heat shock 70 kDa protein 1-like [K03283]
  114207061: heat shock cognate 71 kDa protein-like [K03283]
  NOTCH1 (114201903): neurogenic locus notch homolog protein 1 [K02599]
  CAV1 (114210649): caveolin-1 [K06278]
  CAV2 (114210654): caveolin-2 [K12958]
  CAV3 (114207761): caveolin-3 [K12959]
  PIK3CD (114213130): phosphatidylinositol 4,5-bisphosphate 3-kinase catalytic subunit delta isoform isoform X1 [K00922; EC 2.7.1.153]
  PIK3CB (114205617): phosphatidylinositol 4,5-bisphosphate 3-kinase catalytic subunit beta isoform isoform X1 [K00922; EC 2.7.1.153]
  PIK3CA (114206954): phosphatidylinositol 4,5-bisphosphate 3-kinase catalytic subunit alpha isoform [K00922; EC 2.7.1.153]
  PIK3R3 (114224308): phosphatidylinositol 3-kinase regulatory subunit gamma [K02649]
  PIK3R1 (114224631): phosphatidylinositol 3-kinase regulatory subunit alpha isoform X1 [K02649]
  PIK3R2 (114226659): phosphatidylinositol 3-kinase regulatory subunit beta [K02649]
  PRKCD (114225007): protein kinase C delta type isoform X1 [K06068; EC 2.7.11.13]
  CYBB (114216715): cytochrome b-245 heavy chain [K21421; EC 1.-.-.-]
  CYBA (114200838): cytochrome b-245 light chain [K08009]
  NCF4 (114218355): neutrophil cytosol factor 4 [K08012]
  NCF1 (114214363): neutrophil cytosol factor 1 [K08011]
  NCF2 (114222825): neutrophil cytosol factor 2 isoform X1 [K08010]
  114210095: LOW QUALITY PROTEIN: ras-related C3 botulinum toxin substrate 1-like [K04392]
  114203962: ras-related C3 botulinum toxin substrate 1 [K04392]
  RAC1 (114197462): ras-related C3 botulinum toxin substrate 1 [K04392]
  RAC2 (114218556): ras-related C3 botulinum toxin substrate 2 isoform X1 [K07860]
  MAPK12 (114218424): mitogen-activated protein kinase 12 [K04441; EC 2.7.11.24]
  MAPK11 (114218476): mitogen-activated protein kinase 11 [K04441; EC 2.7.11.24]
  MAPK13 (114222054): mitogen-activated protein kinase 13 isoform X1 [K04441; EC 2.7.11.24]
  MAPK14 (114222247): mitogen-activated protein kinase 14 isoform X1 [K04441; EC 2.7.11.24]
  MAPK10 (114224898): mitogen-activated protein kinase 10 isoform X1 [K04440; EC 2.7.11.24]
  MAPK9 (114201201): mitogen-activated protein kinase 9 isoform X1 [K04440; EC 2.7.11.24]
  MAPK8 (114205461): mitogen-activated protein kinase 8 isoform X1 [K04440; EC 2.7.11.24]
  MAPK1 (114202353): mitogen-activated protein kinase 1 [K04371; EC 2.7.11.24]
  MAPK3 (114214409): mitogen-activated protein kinase 3 [K04371; EC 2.7.11.24]
  CREB1 (114215964): cyclic AMP-responsive element-binding protein 1 isoform X1 [K05870]
  ATF2 (114224124): cyclic AMP-dependent transcription factor ATF-2 isoform X1 [K04450]
  CREB3 (114218277): cyclic AMP-responsive element-binding protein 3 [K09048]
  CREB3L3 (114226347): cyclic AMP-responsive element-binding protein 3-like protein 3 isoform X1 [K09048]
  CREB3L2 (114211711): cyclic AMP-responsive element-binding protein 3-like protein 2 isoform X1 [K09048]
  CREB3L4 (114198708): cyclic AMP-responsive element-binding protein 3-like protein 4 isoform X1 [K09048]
  CREB3L1 (114215177): cyclic AMP-responsive element-binding protein 3-like protein 1 [K09048]
  CREB5 (114221152): cyclic AMP-responsive element-binding protein 5 isoform X1 [K09047]
  114203954: cyclic AMP-dependent transcription factor ATF-6 beta [K09049]
  ATF6B (114203955): cyclic AMP-dependent transcription factor ATF-6 beta [K09049]
  ATF6B (114222060): cyclic AMP-dependent transcription factor ATF-6 beta isoform X1 [K09049]
  EGR1 (114209509): early growth response protein 1 [K09203]
  CCL5 (114213872): C-C motif chemokine 5 [K12499]
  IL1A (114223488): interleukin-1 alpha [K04383]
  IL1B (114223431): interleukin-1 beta [K04519]
  IL6 (114221211): interleukin-6 isoform X1 [K05405]
  TNF (114222242): tumor necrosis factor [K03156]
  GSK3B (114214730): glycogen synthase kinase-3 beta isoform X1 [K03083; EC 2.7.11.26]
  114208559: casein kinase II subunit alpha [K03097; EC 2.7.11.1]
  CSNK2A2 (114201602): casein kinase II subunit alpha' [K03097; EC 2.7.11.1]
  CSNK2A1 (114220654): LOW QUALITY PROTEIN: casein kinase II subunit alpha [K03097; EC 2.7.11.1]
  CSNK2B (114222207): casein kinase II subunit beta [K03115]
  KIF5C (114216469): kinesin heavy chain [K10396; EC 5.6.1.3]
  KIF5B (114222403): kinesin-1 heavy chain [K10396; EC 5.6.1.3]
  KIF5A (114215062): kinesin heavy chain isoform X1 [K10396; EC 5.6.1.3]
  KLC2 (114220356): kinesin light chain 2 isoform X1 [K10407]
  KLC4 (114204461): kinesin light chain 4 [K10407]
  KLC3 (114197165): kinesin light chain 3 [K10407]
  KLC1 (114206413): kinesin light chain 1 isoform X1 [K10407]
  TUBA4A (114200150): tubulin alpha-4A chain isoform X1 [K07374]
  114208888: tubulin alpha-1B chain-like [K07374]
  114216837: tubulin alpha-1C chain-like [K07374]
  TUBAL3 (114217714): tubulin alpha chain-like 3 isoform X1 [K07374]
  114217773: tubulin alpha-1A chain-like [K07374]
  114225742: tubulin alpha-1B chain [K07374]
  TUBA1A (114225882): tubulin alpha-1A chain [K07374]
  TUBA1C (114225883): tubulin alpha-1C chain [K07374]
  114201953: tubulin alpha-3 chain-like [K07374]
  114201963: tubulin alpha-3 chain [K07374]
  114218399: tubulin alpha-1A chain-like [K07374]
  114204266: tubulin alpha-3 chain-like [K07374]
  114222003: tubulin alpha-8 chain [K07374]
  TUBA8 (114222582): tubulin alpha-8 chain isoform X1 [K07374]
  TUBB3 (114200338): tubulin beta-3 chain [K07375]
  114209729: tubulin beta chain [K07375]
  TUBB4B (114201738): tubulin beta-4B chain [K07375]
  TUBB4A (114226326): tubulin beta-4A chain [K07375]
  TUBB1 (114197933): tubulin beta-1 chain [K07375]
  TUBB6 (114198063): tubulin beta-6 chain isoform X1 [K07375]
  TUBB (114199266): tubulin beta chain [K07375]
  TUBB2A (114223868): tubulin beta-2A chain [K07375]
  TUBB2B (114223871): tubulin beta-2B chain [K07375]
  114223906: tubulin beta-4B chain-like [K07375]

## Compounds on the reference map, across all species
Hydrogen peroxide; Calcium cation; 3',5'-Cyclic AMP; Superoxide; Corticosterone

## Related pathways
  Oxidative phosphorylation; Proteasome; Calcium signaling pathway; Autophagy - animal; Protein processing in endoplasmic reticulum; Lysosome; Endocytosis; Apoptosis; Notch signaling pathway; Complement and coagulation cascades; TNF signaling pathway
